L-cysteine biosynthesis in Arthrobacter bussei

Class: Amino-acid biosynthesis. Proteins placed by automatic annotation (unreviewed entries).

Sub-pathway: L-cysteine from L-homocysteine and L-serine
Step 1 of 2: cystathionine beta-synthase (EC 4.2.1.22). Genes: FNH21_04165 (A0A7X1NN50)
  L-homocysteine + L-serine = L,L-cystathionine + H2O [RHEA:10112]
